Aminobenzoate degradation - Novosphingobium aromaticivorans
KEGG pathway nar00627
Organism: Novosphingobium aromaticivorans (Prokaryotes > Bacteria > Alphaproteobacteria > Novosphingobium)
The steps and any description are KEGG's general ones. This genome's genes are matched to them by orthology.
Class: Metabolism > Xenobiotics biodegradation and metabolism

Reactions
  Anthranilate => Catechol. Anthranilate + Oxygen + NADH + H+ <=> Catechol + Ammonia + CO2 + NAD+ (R00823, EC 1.14.12.1). Catalysed by anthranilate 1,2-dioxygenase large subunit: Saro_3868, Saro_3835; anthranilate 1,2-dioxygenase small subunit: Saro_3860, Saro_3867; anthranilate 1,2-dioxygenase ferredoxin component: Saro_3462.
  Anthranilate => Catechol. Anthranilate + Oxygen + NADPH + H+ <=> Catechol + Ammonia + CO2 + NADP+ (R00825, EC 1.14.12.1). Catalysed by anthranilate 1,2-dioxygenase large subunit: Saro_3868, Saro_3835; anthranilate 1,2-dioxygenase small subunit: Saro_3860, Saro_3867; anthranilate 1,2-dioxygenase ferredoxin component: Saro_3462.
  4-Hydroxy-3-methoxy-benzaldehyde => Vanillate. 4-Hydroxy-3-methoxy-benzaldehyde + NAD+ + H2O <=> Vanillate + NADH + H+ (R05699, EC 1.2.1.67). Catalysed by vanillin dehydrogenase: Saro_3876.
  3,4-Dihydroxybenzoate => 4-Carboxy-2-hydroxymuconate semialdehyde. 3,4-Dihydroxybenzoate + Oxygen <=> 4-Carboxy-2-hydroxymuconate semialdehyde (R01632, EC 1.13.11.8). Catalysed by protocatechuate 4,5-dioxygenase, alpha chain: Saro_1233, Saro_2813; protocatechuate 4,5-dioxygenase, beta chain: Saro_1234, Saro_2812.
  Vanillate => 3,4-Dihydroxybenzoate. Vanillate + Tetrahydrofolate <=> 3,4-Dihydroxybenzoate + 5-Methyltetrahydrofolate (R10136, EC 2.1.1.341). Catalysed by vanillate/3-O-methylgallate O-demethylase: Saro_2861.
  4-Hydroxybenzaldehyde => 4-Hydroxybenzoate. 4-Hydroxybenzaldehyde + NAD+ + H2O <=> 4-Hydroxybenzoate + NADH + H+ (R01293, EC 1.2.1.28). Catalysed by benzaldehyde dehydrogenase (NAD): Saro_1668.
  4-Hydroxyphenylglyoxylate => 4-Hydroxybenzaldehyde. 4-Hydroxyphenylglyoxylate <=> 4-Hydroxybenzaldehyde + CO2 (R02672, EC 4.1.1.7). Catalysed by benzoylformate decarboxylase: Saro_1679.
  Hydroxylaminobenzene => 2-Aminophenol. 2-Aminophenol <=> Hydroxylaminobenzene (R05383, EC 5.4.4.1). Catalysed by (hydroxyamino)benzene mutase: Saro_1418.
  alpha-Oxo-benzeneacetic acid => Benzaldehyde. alpha-Oxo-benzeneacetic acid <=> Benzaldehyde + CO2 (R01764, EC 4.1.1.7). Catalysed by benzoylformate decarboxylase: Saro_1679.
  Benzaldehyde => Benzoate. Benzaldehyde + NAD+ + H2O <=> Benzoate + NADH + H+ (R01419, EC 1.2.1.28). Catalysed by benzaldehyde dehydrogenase (NAD): Saro_1668.
  Phenol => 4-Hydroxybenzoate. 4-Hydroxybenzoate <=> Phenol + CO2 (R01238, EC 4.1.1.61). Catalysed by vanillate/4-hydroxybenzoate decarboxylase subunit C: Saro_3877; flavin prenyltransferase: Saro_3873; vanillate/4-hydroxybenzoate decarboxylase subunit D: Saro_3878.
  Nitrobenzene => Catechol. Nitrobenzene + Oxygen + NADH + H+ <=> Catechol + Nitrite + NAD+ (R07706, EC 1.14.12.23). Catalysed by naphthalene 1,2-dioxygenase subunit alpha: Saro_3901.
  Crotonoyl-CoA => (S)-3-Hydroxybutanoyl-CoA. (S)-3-Hydroxybutanoyl-CoA <=> Crotonoyl-CoA + H2O (R03026, EC 4.2.1.17). Catalysed by enoyl-CoA hydratase: Saro_0860.
  Thiobenzamide => Thiobenzamide S-oxide. Thiobenzamide + Oxygen + NADPH + H+ <=> Thiobenzamide S-oxide + NADP+ + H2O (R07836, EC 1.14.13.-). Catalysed by monooxygenase: Saro_0840, Saro_1819.
  Thiobenzamide S-oxide => Thiobenzamide S,S-dioxide. Thiobenzamide S-oxide + NADPH + H+ + Oxygen <=> Thiobenzamide S,S-dioxide + NADP+ + H2O (R07837, EC 1.14.13.-). Catalysed by monooxygenase: Saro_0840, Saro_1819.
  Benzamide => Benzoate. Benzamide + H2O <=> Benzoate + Ammonia (R05590, EC 3.5.1.4). Catalysed by amidase: Saro_3057, Saro_3602, Saro_3815.
  Syringic acid => 3-O-Methylgallate. Syringic acid + Tetrahydrofolate <=> 3-O-Methylgallate + 5-Methyltetrahydrofolate (R09270, EC 2.1.1.-). Catalysed by syringate O-demethylase: Saro_2404.
  3-O-Methylgallate => 2-Pyrone-4,6-dicarboxylate. 3-O-Methylgallate + Oxygen <=> 2-Pyrone-4,6-dicarboxylate + Methanol (R04280, EC 1.13.11.8). Catalysed by protocatechuate 4,5-dioxygenase, alpha chain: Saro_1233, Saro_2813; protocatechuate 4,5-dioxygenase, beta chain: Saro_1234, Saro_2812.
  2-Pyrone-4,6-dicarboxylate => (1E)-4-Oxobut-1-ene-1,2,4-tricarboxylate. 2-Pyrone-4,6-dicarboxylate + H2O <=> (1E)-4-Oxobut-1-ene-1,2,4-tricarboxylate (R04277, EC 3.1.1.57). Catalysed by 2-pyrone-4,6-dicarboxylate lactonase: Saro_2819.
  3-O-Methylgallate => Gallate. 3-O-Methylgallate + Tetrahydrofolate <=> Gallate + 5-Methyltetrahydrofolate (R09271, EC 2.1.1.341). Catalysed by vanillate/3-O-methylgallate O-demethylase: Saro_2861.
  Gallate => (1E)-4-Oxobut-1-ene-1,2,4-tricarboxylate. Gallate + Oxygen <=> (1E)-4-Oxobut-1-ene-1,2,4-tricarboxylate (R09565, EC 1.13.11.8). Catalysed by protocatechuate 4,5-dioxygenase, alpha chain: Saro_1233, Saro_2813; protocatechuate 4,5-dioxygenase, beta chain: Saro_1234, Saro_2812.
  3-O-Methylgallate => 4-Carboxy-2-hydroxy-6-methoxy-6-oxohexa-2,4-dienoate. 3-O-Methylgallate + Oxygen <=> 4-Carboxy-2-hydroxy-6-methoxy-6-oxohexa-2,4-dienoate (R09272, EC 1.13.11.8). Catalysed by protocatechuate 4,5-dioxygenase, alpha chain: Saro_1233, Saro_2813; protocatechuate 4,5-dioxygenase, beta chain: Saro_1234, Saro_2812.
  5-Carboxyvanillic acid => Vanillate. 5-Carboxyvanillic acid <=> Vanillate + CO2 (R09278). Catalysed by 5-carboxyvanillate decarboxylase: Saro_0799.
  2-Hydroxy-2-hydropyrone-4,6-dicarboxylate + NAD+ <=> 2-Pyrone-4,6-dicarboxylate + NADH + H+ (R04278, EC 1.1.1.312). Catalysed by 2-hydroxy-4-carboxymuconate semialdehyde hemiacetal dehydrogenase: Saro_2811.
  2-Hydroxy-2-hydropyrone-4,6-dicarboxylate + NADP+ <=> 2-Pyrone-4,6-dicarboxylate + NADPH + H+ (R04279, EC 1.1.1.312). Catalysed by 2-hydroxy-4-carboxymuconate semialdehyde hemiacetal dehydrogenase: Saro_2811.
